# Butanoate metabolism - Acinetobacter soli
KEGG pathway asol00650
Organism: Acinetobacter soli (Prokaryotes > Bacteria > other Gammaproteobacteria > Acinetobacter)
Projected from a reference pathway through KEGG orthologs, so not all of it need apply to this organism.
Class: Metabolism > Carbohydrate metabolism

## GABA (gamma-Aminobutyrate) shunt (module M00027, partly present)
1) L-Glutamate => 4-Aminobutanoate. Reaction R00261. No gene is listed for this step.
2) 4-Aminobutanoate <=> Succinate semialdehyde. 4-Aminobutanoate + 2-Oxoglutarate <=> Succinate semialdehyde + L-Glutamate (R01648, EC 2.6.1.19). Catalysed by 4-aminobutyrate aminotransferase: BEN76_12100.
3) Succinate semialdehyde => Succinate. Succinate semialdehyde + NAD+ + H2O <=> Succinate + NADH + H+ (R00713, EC 1.2.1.16). Catalysed by succinate-semialdehyde dehydrogenase / glutarate-semialdehyde dehydrogenase: gabD (BEN76_02115), BEN76_08785, gabD (BEN76_12095). Alternatively: Succinate semialdehyde + NADP+ + H2O <=> Succinate + NADPH + H+ (R00714, EC 1.2.1.16, 1.2.1.79). Catalysed by succinate-semialdehyde dehydrogenase / glutarate-semialdehyde dehydrogenase: gabD, BEN76_08785.

## Ketone body biosynthesis, acetyl-CoA => acetoacetate/3-hydroxybutyrate/acetone (module M00088, partly present)
1) Acetyl-CoA <=> Acetoacetyl-CoA. 2 Acetyl-CoA <=> CoA + Acetoacetyl-CoA (R00238, EC 2.3.1.9). Catalysed by acetyl-CoA C-acetyltransferase: BEN76_00115, BEN76_02195, BEN76_05795, BEN76_10080, BEN76_16435, BEN76_16455.
2) Acetoacetyl-CoA + Acetyl-CoA => (S)-3-Hydroxy-3-methylglutaryl-CoA. Reaction R01978. No gene is listed for this step.
3) (S)-3-Hydroxy-3-methylglutaryl-CoA => Acetoacetate + Acetyl-CoA. (S)-3-Hydroxy-3-methylglutaryl-CoA <=> Acetyl-CoA + Acetoacetate (R01360, EC 4.1.3.4). Catalysed by hydroxymethylglutaryl-CoA lyase: BEN76_05230.
4) Acetoacetate <=> (R)-3-Hydroxybutanoate. (R)-3-Hydroxybutanoate + NAD+ <=> Acetoacetate + NADH + H+ (R01361, EC 1.1.1.30). Catalysed by 3-hydroxybutyrate dehydrogenase: BEN76_02225.
5) From the product of step 3: Acetoacetate => Acetone. Reaction R01366. No gene is listed for this step.

## Further reactions
  Acetoacetate <=> Acetoacetyl-CoA. Succinyl-CoA + Acetoacetate <=> Succinate + Acetoacetyl-CoA (R00410, EC 2.8.3.5). Catalysed by 3-oxoacid CoA-transferase subunit A: BEN76_02210; 3-oxoacid CoA-transferase subunit B: BEN76_02205.
  Succinate <=> Fumarate. Quinone + Succinate <=> Hydroquinone + Fumarate (R02164, EC 1.3.5.1). Catalysed by succinate dehydrogenase flavoprotein subunit: BEN76_00645; succinate dehydrogenase iron-sulfur subunit: BEN76_00650; succinate dehydrogenase cytochrome b subunit: BEN76_00635; succinate dehydrogenase membrane anchor subunit: BEN76_00640.
  Pyruvate => (S)-2-Acetolactate. (S)-2-Acetolactate + CO2 <=> 2 Pyruvate (R00226, EC 2.2.1.6). Catalysed by acetolactate synthase I/II/III large subunit: BEN76_08640, BEN76_10625; acetolactate synthase I/III small subunit: BEN76_10620.
  (R)-Acetoin <=> (R,R)-Butane-2,3-diol. (R,R)-Butane-2,3-diol + NAD+ <=> (R)-Acetoin + NADH + H+ (R02946, EC 1.1.1.4). Catalysed by (R,R)-butanediol dehydrogenase / meso-butanediol dehydrogenase / diacetyl reductase: BEN76_06215.
  Diacetyl => (R)-Acetoin. (R)-Acetoin + NAD+ <=> Diacetyl + NADH + H+ (R02855, EC 1.1.1.303). Catalysed by (R,R)-butanediol dehydrogenase / meso-butanediol dehydrogenase / diacetyl reductase: BEN76_06215.
  Butanoyl-CoA => Crotonoyl-CoA. Butanoyl-CoA + FAD <=> FADH2 + Crotonoyl-CoA (R01175, EC 1.3.8.1). Catalysed by butyryl-CoA dehydrogenase: BEN76_16460, BEN76_05335.
  Crotonoyl-CoA <=> (S)-3-Hydroxybutanoyl-CoA. (S)-3-Hydroxybutanoyl-CoA <=> Crotonoyl-CoA + H2O (R03026, EC 4.2.1.17). Catalysed by enoyl-CoA hydratase: BEN76_05340, BEN76_04705; 3-hydroxyacyl-CoA dehydrogenase / enoyl-CoA hydratase / 3-hydroxybutyryl-CoA epimerase: BEN76_00110; 3-hydroxyacyl-CoA dehydrogenase / enoyl-CoA hydratase / 3-hydroxybutyryl-CoA epimerase / enoyl-CoA isomerase: BEN76_14775.
  (S)-3-Hydroxybutanoyl-CoA <=> Acetoacetyl-CoA. (S)-3-Hydroxybutanoyl-CoA + NAD+ <=> Acetoacetyl-CoA + NADH + H+ (R01975, EC 1.1.1.35). Catalysed by 3-hydroxyacyl-CoA dehydrogenase / enoyl-CoA hydratase / 3-hydroxybutyryl-CoA epimerase: BEN76_00110; 3-hydroxyacyl-CoA dehydrogenase / enoyl-CoA hydratase / 3-hydroxybutyryl-CoA epimerase / enoyl-CoA isomerase: BEN76_14775.
  (S)-3-Hydroxybutanoyl-CoA <=> Acetoacetyl-CoA. (S)-3-Hydroxybutanoyl-CoA + NADP+ <=> Acetoacetyl-CoA + NADPH + H+ (R01976, EC 1.1.1.157). Catalysed by 3-hydroxybutyryl-CoA dehydrogenase: BEN76_04700.
  (S)-3-Hydroxybutanoyl-CoA <=> (R)-3-Hydroxybutanoyl-CoA (R03276, EC 5.1.2.3). Catalysed by 3-hydroxyacyl-CoA dehydrogenase / enoyl-CoA hydratase / 3-hydroxybutyryl-CoA epimerase: BEN76_00110; 3-hydroxyacyl-CoA dehydrogenase / enoyl-CoA hydratase / 3-hydroxybutyryl-CoA epimerase / enoyl-CoA isomerase: BEN76_14775.
  Succinyl-CoA <=> Succinate. Succinyl-CoA + Acetate <=> Acetyl-CoA + Succinate (R10343, EC 2.8.3.18). Catalysed by succinyl-CoA:acetate CoA-transferase: BEN76_11895.
  meso-2,3-Butanediol <=> (S)-Acetoin. meso-2,3-Butanediol + NAD+ <=> (S)-Acetoin + NADH + H+ (R10504, EC 1.1.1.-). Catalysed by (R,R)-butanediol dehydrogenase / meso-butanediol dehydrogenase / diacetyl reductase: BEN76_06215.
